Porphyrin and chlorophyll metabolism in unclassified Bacteroidales (metagenomic species pangenome msp_2011)
Subsystem of Gut microbiome atlas model msp_2011, a genome-scale metabolic model of unclassified Bacteroidales (metagenomic species pangenome msp_2011). It holds 16 reactions.
The model file names no subsystems; reactions are grouped by the subsystem or pathway that their identifiers have in BiGG, VMH, KEGG or MetaCyc, so a group may be only a fragment of its pathway.

reaction | equation | compartment | EC | gene rule | PMID
rxn00029: 5-Aminolevulinate hydro-lyase(adding 5-aminolevulinate and | 2 5-Aminolevulinate → 2 H2O + H+ + Porphobilinogen | cytosol | 4.2.1.24 | - | -
rxn00060: Porphobilinogen ammonia-lyase (polymerizing) | H2O + 4 Porphobilinogen → 4 NH3 + Hydroxymethylbilane | cytosol | 2.5.1.61, 4.3.1.8 | - | -
rxn02264: Hydroxymethylbilane hydro-lyase(cyclizing) | Hydroxymethylbilane ⇌ H2O + UroporphyrinogenIII | cytosol | 4.2.1.75 | - | -
rxn00224: Protoporphyrin ferro-lyase | Protoporphyrin + Fe2+ → Heme + 2 H+ | cytosol | 4.99.1.1 | - | -
rxn01629: (S)-4-Amino-5-oxopentanoate 4,5-aminomutase | 5-Aminolevulinate ⇌ L-Glutamate1-semialdehyde | cytosol | 5.4.3.8 | - | -
rxn06591: L-glutamate-semialdehyde: NADP+ | NADPH + H+ + L-Glutamyl-tRNA-Glu ⇌ NADP + L-Glutamate1-semialdehyde + tRNA-Glu | cytosol | 1.2.1.70 | - | -
rxn06937: L-Glutamate:tRNA(Glu) ligase (AMP-forming) | ATP + L-Glutamate + H+ + tRNA-Glu → PPi + AMP + L-Glutamyl-tRNA-Glu | cytosol | 6.1.1.17, 6.1.1.24 | - | -
rxn03150: alpha-ribazole 5-phosphate phosphatase | H2O + alpha-Ribazole 5'-phosphate → Phosphate + H+ + alpha-Ribazole | cytosol | 3.1.3.73 | - | -
rxn03491: S-Adenosyl-L-methionine:1-precorrin-6Y C5,15-methyltransferase | 2 S-Adenosyl-L-methionine + Precorrin 6B ⇌ CO2 + 2 S-Adenosyl-homocysteine + 2 H+ + Precorrin 8 | cytosol | 2.1.1.132 | - | -
rxn03536: Adenosyl cobinamide kinase | ADP + H+ + Adenosyl cobinamide phosphate → ATP + Adenosyl cobinamide | cytosol | 2.7.1.156 | - | -
rxn05029: ATP:cobinamide Cobeta-adenosyltransferase | Triphosphate + Adenosyl cobinamide → ATP + Cobinamide | cytosol | 2.5.1.17 | - | -
rxn03537: Adenosyl cobinamide phosphate guanyltransferase | GTP + H+ + Adenosyl cobinamide phosphate ⇌ PPi + Adenosylcobinamide-GDP | cytosol | 2.7.7.62 | - | -
rxn04385: L-threonine-O-3-phosphate carboxy-lyase | H+ + L-Threonine phosphate → CO2 + (R)-1-Aminopropan-2-yl phosphate | cytosol | 4.1.1.81 | - | -
rxn04413 | GDP + H+ + Adenosyl cobinamide phosphate → GTP + Adenosyl cobinamide | cytosol | 2.7.1.156 | - | -
rxn08194: cob(I)alamin adenosyltransferase | ATP + Cbl ⇌ Calomide + Triphosphate | cytosol | 2.5.1.17 | - | -
rxn03535: ATP:cob(I)yrinic acid-a,c-diamide Cobeta-adenosyltransferase | Triphosphate + Adenosyl cobyrinate diamide → ATP + Cob(I)yrinate diamide | cytosol | 2.5.1.17 | - | -